Pathway: Phenylalanine, tyrosine and tryptophan biosynthesis - Endozoicomonas montiporae
KEGG pathway emp00400
Organism: Endozoicomonas montiporae (Prokaryotes > Bacteria > other Gammaproteobacteria > Endozoicomonas)
Genes are placed on KEGG's reference pathway by orthology. The organism may not use every step.
Class: Metabolism > Amino acid metabolism

Shikimate pathway, phosphoenolpyruvate + erythrose-4P => chorismate (module M00022, complete in this genome):
Step 1: Phosphoenolpyruvate + D-Erythrose 4-phosphate => 2-Dehydro-3-deoxy-D-arabino-heptonate 7-phosphate. Phosphoenolpyruvate + D-Erythrose 4-phosphate + H2O <=> 2-Dehydro-3-deoxy-D-arabino-heptonate 7-phosphate + Orthophosphate (R01826, EC 2.5.1.54). Catalysed by 3-deoxy-7-phosphoheptulonate synthase: aroG (EZMO1_2376), aroF (EZMO1_3367).
Step 2: 2-Dehydro-3-deoxy-D-arabino-heptonate 7-phosphate => 3-Dehydroquinate. 2-Dehydro-3-deoxy-D-arabino-heptonate 7-phosphate <=> 3-Dehydroquinate + Orthophosphate (R03083, EC 4.2.3.4). Catalysed by 3-dehydroquinate synthase: aroB (EZMO1_3931).
Step 3: 3-Dehydroquinate <=> 3-Dehydroshikimate. 3-Dehydroquinate <=> 3-Dehydroshikimate + H2O (R03084, EC 4.2.1.10). Catalysed by 3-dehydroquinate dehydratase II: aroQ (EZMO1_3919).
Step 4: 3-Dehydroshikimate <=> Shikimate. Shikimate + NADP+ <=> 3-Dehydroshikimate + NADPH + H+ (R02413, EC 1.1.1.25). Catalysed by shikimate dehydrogenase: aroE (EZMO1_0033).
Step 5: Shikimate => Shikimate 3-phosphate. ATP + Shikimate <=> ADP + Shikimate 3-phosphate (R02412, EC 2.7.1.71). Catalysed by shikimate kinase: aroK (EZMO1_3932).
Step 6: Shikimate 3-phosphate <=> 5-O-(1-Carboxyvinyl)-3-phosphoshikimate. Phosphoenolpyruvate + Shikimate 3-phosphate <=> Orthophosphate + 5-O-(1-Carboxyvinyl)-3-phosphoshikimate (R03460, EC 2.5.1.19). Catalysed by cyclohexadieny/prephenate dehydrogenase / 3-phosphoshikimate 1-carboxyvinyltransferase: aroA (EZMO1_2732).
Step 7: 5-O-(1-Carboxyvinyl)-3-phosphoshikimate => Chorismate. 5-O-(1-Carboxyvinyl)-3-phosphoshikimate <=> Chorismate + Orthophosphate (R01714, EC 4.2.3.5). Catalysed by chorismate synthase: aroC (EZMO1_2826).

Tryptophan biosynthesis, chorismate => tryptophan (module M00023, complete in this genome):
Step 1: Chorismate => Anthranilate. Chorismate + Ammonia <=> Anthranilate + Pyruvate + H2O (R00985, EC 4.1.3.27). Catalysed by anthranilate synthase component I: trpE (EZMO1_3682); anthranilate synthase component II: trpG (EZMO1_3683). Alternatively: Chorismate + L-Glutamine <=> Anthranilate + Pyruvate + L-Glutamate (R00986, EC 4.1.3.27). Catalysed by anthranilate synthase component I: trpE; anthranilate synthase component II: trpG.
Step 2: Anthranilate <=> N-(5-Phospho-D-ribosyl)anthranilate. N-(5-Phospho-D-ribosyl)anthranilate + Diphosphate <=> Anthranilate + 5-Phospho-alpha-D-ribose 1-diphosphate (R01073, EC 2.4.2.18). Catalysed by anthranilate phosphoribosyltransferase: trpD (EZMO1_3684).
Step 3: N-(5-Phospho-D-ribosyl)anthranilate <=> 1-(2-Carboxyphenylamino)-1-deoxy-D-ribulose 5-phosphate (R03509, EC 5.3.1.24). Catalysed by phosphoribosylanthranilate isomerase: trpF (EZMO1_2802).
Step 4: 1-(2-Carboxyphenylamino)-1-deoxy-D-ribulose 5-phosphate <=> Indoleglycerol phosphate. 1-(2-Carboxyphenylamino)-1-deoxy-D-ribulose 5-phosphate <=> Indoleglycerol phosphate + CO2 + H2O (R03508, EC 4.1.1.48). Catalysed by indole-3-glycerol phosphate synthase: trpC (EZMO1_3685).
Step 5: Indoleglycerol phosphate <=> L-Tryptophan. L-Serine + Indoleglycerol phosphate <=> L-Tryptophan + D-Glyceraldehyde 3-phosphate + H2O (R02722, EC 4.2.1.20). Catalysed by tryptophan synthase alpha chain: trpA (EZMO1_2800); tryptophan synthase beta chain: trpB2 (EZMO1_0637), trpB (EZMO1_2801).

Tyrosine biosynthesis, chorismate => arogenate => tyrosine (module M00040, partly present):
Step 1: Chorismate <=> Prephenate (R01715, EC 5.4.99.5). Catalysed by chorismate mutase / prephenate dehydratase: pheA (EZMO1_2734).
Step 2: Prephenate => L-Arogenate. Reaction R01731. No gene is listed for this step.
Step 3: L-Arogenate => L-Tyrosine. L-Arogenate + NAD+ <=> L-Tyrosine + CO2 + NADH + H+ (R00732, EC 1.3.1.43). Catalysed by cyclohexadieny/prephenate dehydrogenase / 3-phosphoshikimate 1-carboxyvinyltransferase: aroA.

Further reactions:
* Prephenate => Phenylpyruvate. Prephenate <=> Phenylpyruvate + H2O + CO2 (R01373, EC 4.2.1.51). Catalysed by chorismate mutase / prephenate dehydratase: pheA.
* Phenylpyruvate <=> L-Phenylalanine. L-Phenylalanine + 2-Oxoglutarate <=> Phenylpyruvate + L-Glutamate (R00694, EC 2.6.1.1, 2.6.1.9). Catalysed by aspartate aminotransferase: aspB1 (EZMO1_2222), aspB2 (EZMO1_4046); histidinol-phosphate aminotransferase: hisC1 (EZMO1_2733), hisC2 (EZMO1_4612).
* Prephenate <=> 3-(4-Hydroxyphenyl)pyruvate. Prephenate + NAD+ <=> 3-(4-Hydroxyphenyl)pyruvate + CO2 + NADH + H+ (R01728, EC 1.3.1.12). Catalysed by cyclohexadieny/prephenate dehydrogenase / 3-phosphoshikimate 1-carboxyvinyltransferase: aroA.
* 3-(4-Hydroxyphenyl)pyruvate <=> L-Tyrosine. L-Tyrosine + 2-Oxoglutarate <=> 3-(4-Hydroxyphenyl)pyruvate + L-Glutamate (R00734, EC 2.6.1.1, 2.6.1.9). Catalysed by aspartate aminotransferase: aspB1, aspB2; histidinol-phosphate aminotransferase: hisC1, hisC2.
* L-Arogenate => L-Phenylalanine. L-Arogenate <=> L-Phenylalanine + H2O + CO2 (R00691, EC 4.2.1.51). Catalysed by chorismate mutase / prephenate dehydratase: pheA.
* Indoleglycerol phosphate <=> Indole. Indoleglycerol phosphate <=> Indole + D-Glyceraldehyde 3-phosphate (R02340, EC 4.2.1.20). Catalysed by tryptophan synthase alpha chain: trpA; tryptophan synthase beta chain: trpB2, trpB.
* Indole => L-Tryptophan. L-Serine + Indole <=> L-Tryptophan + H2O (R00674, EC 4.2.1.20). Catalysed by tryptophan synthase alpha chain: trpA; tryptophan synthase beta chain: trpB2, trpB.
* L-Phenylalanine => L-Tyrosine. Tetrahydrobiopterin + L-Phenylalanine + Oxygen <=> Dihydrobiopterin + L-Tyrosine + H2O (R01795, EC 1.14.16.1). Catalysed by phenylalanine-4-hydroxylase: phhA (EZMO1_2194).

Modules complete in this genome:
* Shikimate pathway, phosphoenolpyruvate + erythrose-4P => chorismate (M00022)
* Tryptophan biosynthesis, chorismate => tryptophan (M00023)
